C-type lectin receptor signaling pathway - Pituophis catenifer annectens (San Diego gophersnake)
KEGG pathway pcae04625
Organism: Pituophis catenifer annectens (San Diego gophersnake) (Eukaryotes > Animals > Reptiles > Squamata)
The steps and any description are KEGG's general ones. This genome's genes are matched to them by orthology.
Class: Organismal Systems > Immune system

Interactions and regulation (reference wiring, genes placed by orthology):
- Key: -> activation, -| inhibition, => induced expression, =| repressed expression, --- binding, -+- dissociation, ..> indirect effect, -/- lost interaction, ... state change.
- LSP1 -> HRAS group (HRAS, KRAS, NRAS, MRAS, RRAS2) (phosphorylation, indirect effect)
- HRAS group -> RAF1
- RAF1 -> RELA (phosphorylation)
- RELA --- RELB
- the complex of RELA + RELB => IL12B
- SYK -> PLCG2
- SYK --- PTPN11/139325914 [PTPN11]
- PLCG2 -> D-myo-Inositol 1,4,5-trisphosphate; Diacylglycerol
- D-myo-Inositol 1,4,5-trisphosphate -> ITPR1/ITPR2
- Calcium cation -> CALM2 group (CALM2, CALM1, CALM3, CALML4, CALML6, 139315983 [CALM], 139319181 [CALM], 139319211 [CALM], 139321684 [CALM])
- CALM2 group -> PPP3CA/PPP3CC/PPP3R1
- PPP3CA/PPP3CC/PPP3R1 -> NFATC1 group (NFATC1, NFATC2, NFATC3, NFATC4, 139326877 [NFATC3]) (dephosphorylation)
- CHUK -> NFKB2 (phosphorylation)
- RELB --- NFKB2
- NFATC1 group => IL10; EGR2; PTGS2
- D-Mannose -> 139310797 [CLEC4L_M]
- 139310797 [CLEC4L_M] --- LSP1
- LSP1 --- ARHGEF12
- LSP1 -> SRC (indirect effect)
- ARHGEF12 -> HRAS group; RHOA/139312876 [RHOA]
- RHOA/139312876 [RHOA] -> PAK1 (indirect effect)
- PAK1 -> RAF1 (phosphorylation)
- RAF1 --- KSR1; PLK3
- RELA --- NFKB1
- SRC -> RAF1 (phosphorylation)
- FCER1G --- SYK
- SYK -> CARD9
- CARD9 --- BCL10
- BCL10 --- MALT1
- PRKCD -> MAPK1/139317529 [ERK]
- PRKCD -> CARD9 (phosphorylation)
- MAPK1/139317529 [ERK] -> Hydrogen peroxide/Hydroxyl radical (indirect effect)
- the complex of CARD9 + BCL10 + MALT1 -> the complex of IKBKG + CHUK; MAPK13 group (MAPK13, MAPK14, MAPK11, MAPK12); MAPK9/MAPK8/MAPK10; MAPK1/139317529 [ERK]
- MAPK1/139317529 [ERK] -> JUN (phosphorylation)
- MAPK9/MAPK8/MAPK10 -> JUN (phosphorylation)
- MAPK13 group -> JUN (phosphorylation)
- the complex of IKBKG + CHUK phosphorylates NFKBIA
- NFKBIA -+- the complex of NFKB1 + RELA
- the complex of CARD9 + BCL10 + MALT1 -> the complex of IKBKG + CHUK; MAPK13 group; MAPK9/MAPK8/MAPK10; MAPK1/139317529 [ERK]
- the complex of IKBKG + CHUK phosphorylates NFKBIA
- NFKBIA -+- the complex of NFKB1 + RELA
- IKBKG --- CHUK
- JUN => IL12B
- the complex of NFKB1 + RELA => 139309344 [TNF]; IL12B; IL10
- L-Fucose -> 139310797 [CLEC4L_M]
- LSP1 --- CYLD/139314566 [CYLD]
- CYLD/139314566 [CYLD] -| BCL3
- MAPKAPK2 -> LSP1 (phosphorylation)
- the complex of NFKB1 + RELA => IL10; IL12B
- IRF9 --- STAT1
- STAT1 --- STAT2
- the complex of NFKB1 + RELA => 139309344 [TNF]
- the complex of STAT2 + STAT1 + IRF9 => IL17D
- the complex of CARD9 + BCL10 + MALT1 -> the complex of IKBKG + CHUK
- the complex of CARD9 + BCL10 + MALT1 -> PIK3CA group (PIK3CA, PIK3CB, PIK3CD, PIK3R1, PIK3R3, PIK3R2, 139324886 [PIK3CA_B_D]) (indirect effect)
- PIK3CA group -> AKT1/AKT2/AKT3 (indirect effect)
- AKT1/AKT2/AKT3 -> MDM2 (phosphorylation)
- the complex of IKBKG + CHUK phosphorylates NFKBIA
- NFKBIA -+- the complex of NFKB1 + RELA
- MDM2 --- IRF1
- BCL3 --- NFKB1
- the complex of BCL3 + NFKB1 => IL10
- the complex of BCL3 + NFKB1 =| IL12B
- the complex of MDM2 + IRF1 =| IL12B
- the complex of CARD9 + BCL10 + MALT1 -> the complex of IKBKG + CHUK
- NFKB1 --- RELA
- the complex of NFKB1 + RELA => IL12B
- NFATC1 group => IL17D

Genes:
- PIK3CA (139317859): phosphatidylinositol-4,5-bisphosphate 3-kinase catalytic subunit alpha/beta/delta [K00922; EC 2.7.1.153]
- PIK3CB (139318594): phosphatidylinositol-4,5-bisphosphate 3-kinase catalytic subunit alpha/beta/delta [K00922; EC 2.7.1.153]
- 139324886: phosphatidylinositol-4,5-bisphosphate 3-kinase catalytic subunit alpha/beta/delta [K00922; EC 2.7.1.153]
- PIK3CD (139325942): phosphatidylinositol-4,5-bisphosphate 3-kinase catalytic subunit alpha/beta/delta [K00922; EC 2.7.1.153]
- CALM2 (139308647): (RefSeq) calmodulin-2 isoform X1 [K02183]
- CALM1 (139315183): (RefSeq) calmodulin-1 [K02183]
- 139315983: calmodulin-1-like [K02183]
- 139319181: calmodulin, striated muscle-like [K02183]
- 139319211: calmodulin-like [K02183]
- CALM3 (139321502): (RefSeq) calmodulin-3 [K02183]
- 139321684: calmodulin-1 [K02183]
- CALML4 (139324132): (RefSeq) calmodulin-like protein 4 [K02183]
- CALML6 (139326148): (RefSeq) calmodulin-like protein 6 [K02183]
- NFKB1 (139320752): (RefSeq) nuclear factor NF-kappa-B p105 subunit [K02580]
- PIK3R1 (139313302): phosphoinositide-3-kinase regulatory subunit alpha/beta/delta [K02649]
- PIK3R3 (139314074): phosphoinositide-3-kinase regulatory subunit alpha/beta/delta [K02649]
- PIK3R2 (139316574): phosphoinositide-3-kinase regulatory subunit alpha/beta/delta [K02649]
- HRAS (139308756): (RefSeq) GTPase HRas isoform X1 [K02833]
- 139309344: tumor necrosis factor superfamily, member 2 [K03156]
- PPP3CA (139320078): serine/threonine-protein phosphatase 2B catalytic subunit [K04348; EC 3.1.3.16]
- PPP3CC (139323014): serine/threonine-protein phosphatase 2B catalytic subunit [K04348; EC 3.1.3.16]
- RAF1 (139312307): (RefSeq) RAF proto-oncogene serine/threonine-protein kinase isoform X1 [K04366; EC 2.7.11.1]
- 139317529: mitogen-activated protein kinase 1 isoform X1 [K04371; EC 2.7.11.24]
- MAPK1 (139322247): (RefSeq) mitogen-activated protein kinase 1 [K04371; EC 2.7.11.24]
- PAK1 (139317129): (RefSeq) serine/threonine-protein kinase PAK 1 [K04409; EC 2.7.11.1]
- MAPK9 (139312456): (RefSeq) mitogen-activated protein kinase 9 [K04440; EC 2.7.11.24]
- MAPK8 (139316610): (RefSeq) mitogen-activated protein kinase 8 isoform X1 [K04440; EC 2.7.11.24]
- MAPK10 (139320656): (RefSeq) mitogen-activated protein kinase 10 isoform X1 [K04440; EC 2.7.11.24]
- MAPK13 (139314151): (RefSeq) mitogen-activated protein kinase 13 [K04441; EC 2.7.11.24]
- MAPK14 (139315298): (RefSeq) mitogen-activated protein kinase 14 isoform X1 [K04441; EC 2.7.11.24]
- MAPK11 (139319027): (RefSeq) mitogen-activated protein kinase 11 [K04441; EC 2.7.11.24]
- MAPK12 (139319137): (RefSeq) mitogen-activated protein kinase 12 [K04441; EC 2.7.11.24]
- MAPKAPK2 (139315351): (RefSeq) MAP kinase-activated protein kinase 2 [K04443; EC 2.7.11.1]
- NFATC1 (139315931): (RefSeq) nuclear factor of activated T-cells, cytoplasmic 1 isoform X1 [K04446]
- JUN (139315208): (RefSeq) transcription factor Jun [K04448]
- AKT1 (139315828): (RefSeq) RAC-alpha serine/threonine-protein kinase isoform X1 [K04456; EC 2.7.11.1]
- AKT2 (139320907): (RefSeq) RAC-beta serine/threonine-protein kinase isoform X1 [K04456; EC 2.7.11.1]
- AKT3 (139321723): (RefSeq) RAC-gamma serine/threonine-protein kinase [K04456; EC 2.7.11.1]
- CHUK (139316438): (RefSeq) inhibitor of nuclear factor kappa-B kinase subunit alpha isoform X1 [K04467; EC 2.7.11.10]
- NFKB2 (139318000): (RefSeq) nuclear factor NF-kappa-B p100 subunit isoform X1 [K04469]
- RHOA (139312369): (RefSeq) transforming protein RhoA [K04513]
- 139312876: transforming protein RhoA-like [K04513]
- IRF9 (139324697): (RefSeq) interferon regulatory factor 9 isoform X1 [K04693]
- NFKBIA (139308013): (RefSeq) NF-kappa-B inhibitor alpha [K04734]
- RELA (139321545): (RefSeq) transcription factor p65 [K04735]
- ITPR1 (139309490): inositol 1,4,5-triphosphate receptor type 1 [K04958]
- ITPR2 (139319558): inositol 1,4,5-triphosphate receptor type 2 [K04959]
- IL12B (139310241): interleukin 12B [K05425]
- IL10 (139315079): interleukin 10 [K05443]
- IL17D (139317019): interleukin 17D [K05492]
- SRC (139314379): (RefSeq) proto-oncogene tyrosine-protein kinase Src [K05704; EC 2.7.10.2]
- SYK (139311270): (RefSeq) tyrosine-protein kinase SYK [K05855; EC 2.7.10.2]
- PLCG2 (139323490): phosphatidylinositol phospholipase C, gamma-2 [K05859; EC 3.1.4.11]
- PRKCD (139309577): (RefSeq) protein kinase C delta type [K06068; EC 2.7.11.13]
- PPP3R1 (139309016): serine/threonine-protein phosphatase 2B regulatory subunit [K06268]
- 139310797: hepatic lectin-like [K06563]
- MDM2 (139319236): E3 ubiquitin-protein ligase Mdm2 [K06643; EC 2.3.2.27]
- IKBKG (139312951): (RefSeq) NF-kappa-B essential modulator isoform X1 [K07210]
- PTPN11 (139321643): tyrosine-protein phosphatase non-receptor type 11 [K07293; EC 3.1.3.48]
- 139325914: tyrosine-protein phosphatase non-receptor type 11 [K07293; EC 3.1.3.48]
- BCL10 (139313931): B-cell CLL/lymphoma 10 [K07368]
- MALT1 (139310407): mucosa-associated lymphoid tissue lymphoma translocation protein 1 [K07369; EC 3.4.22.-]
- ARHGEF12 (139323254): Rho guanine nucleotide exchange factor 12 [K07532]
- KRAS (139319015): GTPase KRas [K07827]
- NRAS (139314278): (RefSeq) GTPase NRas [K07828]
- RRAS2 (139327597): (RefSeq) ras-related protein R-Ras2 [K07830]
- MRAS (139327303): Ras-related protein M-Ras [K07831]
- FCER1G (139321971): (RefSeq) high affinity immunoglobulin epsilon receptor subunit gamma [K07983]
- 139314566: ubiquitin carboxyl-terminal hydrolase CYLD [K08601; EC 3.4.19.12]
- CYLD (139323771): ubiquitin carboxyl-terminal hydrolase CYLD [K08601; EC 3.4.19.12]
- PLK3 (139314077): (RefSeq) serine/threonine-protein kinase PLK3 [K08862; EC 2.7.11.21]
- RELB (139320955): (RefSeq) transcription factor RelB [K09253]
- BCL3 (139321156): (RefSeq) B-cell lymphoma 3 protein [K09258]
- IRF1 (139309726): (RefSeq) interferon regulatory factor 1 [K09444]
- STAT1 (139307844): (RefSeq) signal transducer and activator of transcription 1-alpha\/beta [K11220]
- STAT2 (139312769): (RefSeq) signal transducer and activator of transcription 2 isoform X1 [K11221]
- PTGS2 (139313821): prostaglandin-endoperoxide synthase 2 [K11987; EC 1.14.99.1]
- EGR2 (139318340): (RefSeq) E3 SUMO-protein ligase EGR2 [K12496]
- CARD9 (139325816): caspase recruitment domain-containing protein 9 [K12794]
- LSP1 (139309024): lymphocyte-specific protein 1 [K14957]
- KSR1 (139308488): (RefSeq) kinase suppressor of Ras 1 isoform X1 [K14958]
- NFATC2 (139314428): (RefSeq) nuclear factor of activated T-cells, cytoplasmic 2 [K17332]
- NFATC3 (139323419): (RefSeq) nuclear factor of activated T-cells, cytoplasmic 3 [K17333]
- 139326877: nuclear factor of activated T-cells, cytoplasmic 3-like [K17333]
- NFATC4 (139317347): (RefSeq) nuclear factor of activated T-cells, cytoplasmic 4 isoform X1 [K17334]
